Terpenoid backbone biosynthesis - Tabrizicola piscis
KEGG pathway taw00900
Organism: Tabrizicola piscis (Prokaryotes > Bacteria > Alphaproteobacteria > Tabrizicola)
The steps and any description are KEGG's general ones. This genome's genes are matched to them by orthology.
Class: Metabolism > Metabolism of terpenoids and polyketides

Terpenoids, also known as isoprenoids, are a large class of natural products consisting of isoprene (C5) units. There are two biosynthetic pathways, the mevalonate pathway and the non-mevalonate pathway or the MEP/DOXP pathway, for the terpenoid building blocks: isopentenyl diphosphate (IPP) and dimethylallyl diphosphate (DMAPP). The action of prenyltransferases then generates higher-order building blocks: geranyl diphosphate (GPP), farsenyl diphosphate (FPP), and geranylgeranyl diphosphate (GGPP), which are the precursors of monoterpenoids (C10), sesquiterpenoids (C15), and diterpenoids (C20), respectively. Condensation of these building blocks gives rise to the precursors of sterols (C30) and carotenoids (C40). The MEP/DOXP pathway is absent in higher animals and fungi, but in green plants the MEP/DOXP and mevalonate pathways co-exist in separate cellular compartments. The MEP/DOXP pathway, operating in the plastids, is responsible for the formation of essential oil monoterpenes and linalyl acetate, some sesquiterpenes, diterpenes, and carotenoids and phytol. The mevalonate pathway, operating in the cytosol, gives rise to triterpenes, sterols, and most sesquiterpenes.

## C5 isoprenoid biosynthesis, non-mevalonate pathway (module M00096, complete in this genome)
Step 1: D-Glyceraldehyde 3-phosphate + Pyruvate <=> 1-Deoxy-D-xylulose 5-phosphate. Pyruvate + D-Glyceraldehyde 3-phosphate <=> 1-Deoxy-D-xylulose 5-phosphate + CO2 (R05636, EC 2.2.1.7). Catalysed by 1-deoxy-D-xylulose-5-phosphate synthase: dxs (EI545_10235), dxs (EI545_18990).
Step 2: 1-Deoxy-D-xylulose 5-phosphate => 2-C-Methyl-D-erythritol 4-phosphate. 2-C-Methyl-D-erythritol 4-phosphate + NADP+ <=> 1-Deoxy-D-xylulose 5-phosphate + NADPH + H+ (R05688, EC 1.1.1.267). Catalysed by 1-deoxy-D-xylulose-5-phosphate reductoisomerase: EI545_01205.
Step 3: 2-C-Methyl-D-erythritol 4-phosphate => 4-(Cytidine 5'-diphospho)-2-C-methyl-D-erythritol. 2-C-Methyl-D-erythritol 4-phosphate + CTP <=> 4-(Cytidine 5'-diphospho)-2-C-methyl-D-erythritol + Diphosphate (R05633, EC 2.7.7.60). Catalysed by 2-C-methyl-D-erythritol 4-phosphate cytidylyltransferase / 2-C-methyl-D-erythritol 2,4-cyclodiphosphate synthase: EI545_01790.
Step 4: 4-(Cytidine 5'-diphospho)-2-C-methyl-D-erythritol => 2-Phospho-4-(cytidine 5'-diphospho)-2-C-methyl-D-erythritol. 4-(Cytidine 5'-diphospho)-2-C-methyl-D-erythritol + ATP <=> 2-Phospho-4-(cytidine 5'-diphospho)-2-C-methyl-D-erythritol + ADP (R05634, EC 2.7.1.148). Catalysed by 4-diphosphocytidyl-2-C-methyl-D-erythritol kinase: EI545_11660.
Step 5: 2-Phospho-4-(cytidine 5'-diphospho)-2-C-methyl-D-erythritol => 2-C-Methyl-D-erythritol 2,4-cyclodiphosphate. 2-Phospho-4-(cytidine 5'-diphospho)-2-C-methyl-D-erythritol <=> 2-C-Methyl-D-erythritol 2,4-cyclodiphosphate + CMP (R05637, EC 4.6.1.12). Catalysed by 2-C-methyl-D-erythritol 4-phosphate cytidylyltransferase / 2-C-methyl-D-erythritol 2,4-cyclodiphosphate synthase: EI545_01790.
Step 6: 2-C-Methyl-D-erythritol 2,4-cyclodiphosphate => 1-Hydroxy-2-methyl-2-butenyl 4-diphosphate. 2-C-Methyl-D-erythritol 2,4-cyclodiphosphate + 2 Reduced ferredoxin <=> 1-Hydroxy-2-methyl-2-butenyl 4-diphosphate + H2O + 2 Oxidized ferredoxin (R08689, EC 1.17.7.1). Catalysed by (E)-4-hydroxy-3-methylbut-2-enyl-diphosphate synthase: EI545_19830. Alternatively: 1-Hydroxy-2-methyl-2-butenyl 4-diphosphate + H2O + Oxidized flavodoxin <=> 2-C-Methyl-D-erythritol 2,4-cyclodiphosphate + Reduced flavodoxin (R10859, EC 1.17.7.3). Catalysed by (E)-4-hydroxy-3-methylbut-2-enyl-diphosphate synthase: EI545_19830.
Step 7: 1-Hydroxy-2-methyl-2-butenyl 4-diphosphate => Isopentenyl diphosphate. 1-Hydroxy-2-methyl-2-butenyl 4-diphosphate + 2 Reduced ferredoxin + 2 H+ <=> Isopentenyl diphosphate + 2 Oxidized ferredoxin + H2O (R05884, EC 1.17.7.4). Catalysed by 4-hydroxy-3-methylbut-2-en-1-yl diphosphate reductase: EI545_08365.
Step 8: Isopentenyl diphosphate <=> Dimethylallyl diphosphate (R01123, EC 5.3.3.2). Catalysed by isopentenyl-diphosphate Delta-isomerase: EI545_18880.

## C10-C20 isoprenoid biosynthesis, bacteria (module M00364, complete in this genome)
Step 1: Dimethylallyl diphosphate + Isopentenyl diphosphate => Geranyl diphosphate. Dimethylallyl diphosphate + Isopentenyl diphosphate <=> Diphosphate + Geranyl diphosphate (R01658, EC 2.5.1.1). Catalysed by farnesyl diphosphate synthase: EI545_10240; geranylgeranyl diphosphate synthase, type II: EI545_18930.
Step 2: Geranyl diphosphate + Isopentenyl diphosphate => trans,trans-Farnesyl diphosphate. Geranyl diphosphate + Isopentenyl diphosphate <=> Diphosphate + trans,trans-Farnesyl diphosphate (R02003, EC 2.5.1.10). Catalysed by farnesyl diphosphate synthase: EI545_10240; geranylgeranyl diphosphate synthase, type II: EI545_18930.
Step 3: trans,trans-Farnesyl diphosphate + Isopentenyl diphosphate => Geranylgeranyl diphosphate. trans,trans-Farnesyl diphosphate + Isopentenyl diphosphate <=> Diphosphate + Geranylgeranyl diphosphate (R02061, EC 2.5.1.29). Catalysed by geranylgeranyl diphosphate synthase, type II: EI545_18930.

## Further reactions
  Acetyl-CoA <=> Acetoacetyl-CoA. 2 Acetyl-CoA <=> CoA + Acetoacetyl-CoA (R00238, EC 2.3.1.9). Catalysed by acetyl-CoA C-acetyltransferase: EI545_02950, EI545_06500, EI545_10325, EI545_13890.
  1-Hydroxy-2-methyl-2-butenyl 4-diphosphate => Dimethylallyl diphosphate. Dimethylallyl diphosphate + 2 Oxidized ferredoxin + H2O <=> 1-Hydroxy-2-methyl-2-butenyl 4-diphosphate + 2 Reduced ferredoxin + 2 H+ (R08210, EC 1.17.7.4). Catalysed by 4-hydroxy-3-methylbut-2-en-1-yl diphosphate reductase: EI545_08365.
  trans,trans-Farnesyl diphosphate => di-trans,poly-cis-Undecaprenyl diphosphate. trans,trans-Farnesyl diphosphate + 8 Isopentenyl diphosphate <=> di-trans,poly-cis-Undecaprenyl diphosphate + 8 Diphosphate (R06447, EC 2.5.1.31). Catalysed by undecaprenyl diphosphate synthase: uppS (EI545_01215).
  trans,trans-Farnesyl diphosphate => all-trans-Octaprenyl diphosphate. trans,trans-Farnesyl diphosphate + 5 Isopentenyl diphosphate <=> all-trans-Octaprenyl diphosphate + 5 Diphosphate (R09248, EC 2.5.1.90). Catalysed by octaprenyl-diphosphate synthase: EI545_10355.
  Geranylgeranyl diphosphate => Phytyl diphosphate. Geranylgeranyl diphosphate + 3 H+ + 3 NADPH <=> Phytyl diphosphate + 3 NADP+ (R02063, EC 1.3.1.83). Catalysed by geranylgeranyl diphosphate/geranylgeranyl-bacteriochlorophyllide a reductase: EI545_18875.

## Compounds on the reference map, across all species
Pyruvate; Acetyl-CoA; D-Glyceraldehyde 3-phosphate; Isopentenyl diphosphate; Dimethylallyl diphosphate; Acetoacetyl-CoA; Geranyl diphosphate; Geranylgeranyl diphosphate; (S)-3-Hydroxy-3-methylglutaryl-CoA; (R)-Mevalonate; trans,trans-Farnesyl diphosphate; (R)-5-Phosphomevalonate; (2E,6E)-Farnesol; (R)-5-Diphosphomevalonate; all-trans-Hexaprenyl diphosphate; cis-1,4-Polyisoprene; 2-trans,6-trans-Farnesal; all-trans-Nonaprenyl diphosphate; all-trans-Octaprenyl diphosphate; all-trans-Heptaprenyl diphosphate; Protein C-terminal S-farnesyl-L-cysteine; di-trans,poly-cis-Undecaprenyl diphosphate; Protein C-terminal S-farnesyl-L-cysteine methyl ester; Phytyl diphosphate; ditrans,polycis-Polyprenyl diphosphate; Polyprenol; 2-C-Methyl-D-erythritol 4-phosphate; 4-(Cytidine 5'-diphospho)-2-C-methyl-D-erythritol; 2-Phospho-4-(cytidine 5'-diphospho)-2-C-methyl-D-erythritol; 1-Deoxy-D-xylulose 5-phosphate; 2-C-Methyl-D-erythritol 2,4-cyclodiphosphate; 1-Hydroxy-2-methyl-2-butenyl 4-diphosphate; Isoprene; 2-cis,6-trans-Farnesyl diphosphate; all-trans-Decaprenyl diphosphate; trans,octacis-Decaprenyl diphosphate; Farnesylcysteine; 2-cis,6-cis-Farnesyl diphosphate; tritrans,heptacis-Undecaprenyl diphosphate; trans,polycis-Polyprenyl diphosphate; S-Farnesyl protein; trans,trans-Farnesyl phosphate; Isopentenyl phosphate; (R)-Mevalonate 3-phosphate; (R)-Mevalonate 3,5-bisphosphate; trans-Anhydromevalonate 5-phosphate

## Modules complete in this genome
  C10-C20 isoprenoid biosynthesis, bacteria (M00364)
  C5 isoprenoid biosynthesis, non-mevalonate pathway (M00096)

## Related pathways
  Glycolysis / Gluconeogenesis; Ubiquinone and other terpenoid-quinone biosynthesis; Cysteine and methionine metabolism; Carotenoid biosynthesis
